A pathway in Bos taurus.

How the pathway is wired:
- AKT1 {S477-P at Ser477} inhibits TSC2 {S981-Ub, S664-P, T1462-P, S1155-Ub}
- PKM leads to AKT1S1 {S183-P at Ser183} (dashed line)
- orf3 binds RHEB
- RHEB leads to MLST8:MTOR {S2478-P at Ser2478}:DEPTOR {S244-P at Ser244}:RPTOR {S722-P at Ser722} complex
- MLST8:MTOR {S2478-P at Ser2478}:DEPTOR {S244-P at Ser244}:RPTOR {S722-P at Ser722} complex leads to AKT1S1 {S183-P at Ser183}
- MLST8:MTOR {S2478-P at Ser2478}:DEPTOR {S244-P at Ser244}:RPTOR {S722-P at Ser722} complex leads to RPS6KB1 (dashed line)
- MLST8:MTOR {S2478-P at Ser2478}:DEPTOR {S244-P at Ser244}:RPTOR {S722-P at Ser722} complex leads to LARP1 {S766-P at Ser766}
- MLST8:MTOR {S2478-P at Ser2478}:DEPTOR {S244-P at Ser244}:RPTOR {S722-P at Ser722} complex inhibits (ATG13, RB1CC1 {S1222-P at Ser1222}, ULK1 {S638-P, S623-P, S469-P, S556-P, T660-P})
- RPS6KB1 leads to EIF4B {S459-P, S93-P, S283-P, S422-P, S425-P, S445-P}
- RPS6KB1 leads to RPS6 {S203-Ub, K58-Ub, K143-Ub, S236-P, K149-Ub}
- LAMTOR1 {S98-P at Ser98, K20-Ub at Lys20, S27-P at Ser27, S144-P at Ser144, S42-P at Ser42} leads to MLST8:MTOR {S2478-P at Ser2478}:DEPTOR {S244-P at Ser244}:RPTOR {S722-P at Ser722} complex
- GSK3 leads to TSC2 {S981-Ub, S664-P, T1462-P, S1155-Ub}
- GSK3 inhibits RHEB
- PRKAA2 inhibits MLST8:MTOR {S2478-P at Ser2478}:DEPTOR {S244-P at Ser244}:RPTOR {S722-P at Ser722} complex
- VPS41 -- RAB7A {S72-P at Ser72}
- VPS39 -- RAB7A {S72-P at Ser72}
- DEPTOR {S244-P at Ser244} inhibits MTOR {S2478-P at Ser2478}
- orf3 binds HOPS COMPLEX (VPS16:VPS11:VPS41:VPS18:VPS33A {K278-Ub}:VPS39 complex)
- HOPS COMPLEX (VPS16:VPS11:VPS41:VPS18:VPS33A {K278-Ub}:VPS39 complex) leads to VAMP8 {K47-Ub, K59-Ub}
- VPS33A {K278-Ub} -- SNAREs
- Phagophore [nucleus] leads to Autophagosome/ Late endosome (promoted by CALCOCO2, TMEM59 {K302-Ub, K287-Ub, K315-Ub}, PPP1R9A, OPTN {K435-Ub, K424-Ub, K448-Ub, S526-P}, (ATG13, RB1CC1 {S1222-P at Ser1222}, ULK1 {S638-P, S623-P, S469-P, S556-P, T660-P}), SQSTM1 {S272-P, S306-P}, GABARAPL2 {K13-Ub} (itself with ATG4A, ATG7, ATG3); inhibited by RPS6 {S203-Ub, K58-Ub, K143-Ub, S236-P, K149-Ub}; with ATG5:ATG12:ATG16L1 complex (itself promoted by ATG2B {S1767-P, S255-P, S497-P, S1579-P}))
- Autophagosome/ Late endosome leads to Autophago lysosome (promoted by VAMP8 {K47-Ub, K59-Ub}, Lysosome)
- orf3 binds TAX1BP1
- orf3 binds GABARAPL2 {K13-Ub}
- GABARAPL2 {K13-Ub} -- MAP1LC3B {K42-Ub}
- nsp6 binds PPP1R9A
- nsp6 binds ATG9A {S656-P, S828-P}
- nsp6 binds NBR1
- ATG9A {S656-P, S828-P} leads to Phagophore (dashed line)
- Binding binds Binding

Also drawn, without a connecting line: LAMP2 {K402-Ub}; APOB

Members (45): MLST8, ATG5, VPS16, VPS11, LARP1, ATG13, PRKAA2, TAX1BP1, PKM, SQSTM1, PPP1R9A, OPTN, MAP1LC3B, ATG7, RAB7A, VPS41, CALCOCO2, GABARAPL2, ATG4A, MTOR, RPS6KB1, ATG3, DEPTOR, RPS6, ATG12, AKT1, RB1CC1, VPS18, AKT1S1, ATG16L1, RHEB, RPTOR, ULK1, VPS33A, ATG9A, VPS39, TSC2, EIF4B, LAMP2, APOB, NBR1, VAMP8, TMEM59, LAMTOR1, ATG2B

This is the pathway: Perturbations to host-cell autophagy, induced by SARS-CoV-2 proteins
Bos taurus pathway, WikiPathways WP4936
This pathway was inferred from Homo sapiens pathway WP4936.gpml (WP4936_r140460) with a 86.0% conversion rate.
Classified as: COVID-19; altered autophagy pathway; infectious disease pathway

Overview of perturbations to host-cell autophagy, induced by distinct proteins of SARS-CoV-2, derived from the network diffusion model and overlaid with the changes in protein levels, ubiquitination and phosphorylation induced by SARS-CoV-2 infection.
Protein phosphorylation sites were added based on information from PhosphoSitePlus (R), www.phosphosite.org.

Diagram labels: Cargo sequestration; Fusion
Notes on components:
- PPP1R9A: Also known as NRB1
- orf3: orf3 has no identifiers, but orf3a and orf3b do, and orf3a is the only one with enough amino acids to be structure in Figure 3
Literature for components:
- nsp6: PMID 33845483
References:
- Alexey Stukalov, Virginie Girault, Vincent Grass, Valter Bergant, Ozge Karayel, Christian Urban, Darya A. Haas, Yiqi Huang, Lila Oubraham, Anqi Wang, Sabri M. Hamad, Antonio Piras, Maria Tanzer, Fynn M. Hansen, Thomas Enghleitner, Maria Reinecke, Teresa M. Lavacca, Rosina Ehmann, Roman Wölfel, Jörg Jores, Bernhard Kuster, Ulrike Protzer, Roland Rad, John Ziebuhr, Volker Thiel, Pietro Scaturro, Matthias Mann, Andreas Pichlmair (2020) Multi-level proteomics reveals host-perturbation strategies of SARS-CoV-2 and SARS-CoV Nature. PMID 33845483